Protoporphyrin-IX biosynthesis in Plasmodium fragile

Class: Porphyrin-containing compound metabolism. Proteins placed by automatic annotation (unreviewed entries).

Sub-pathway: 5-aminolevulinate from glycine
Step 1 of 1: 5-aminolevulinate synthase (EC 2.3.1.37). Genes: AK88_02922 (A0A0D9QJX0)
  succinyl-CoA + glycine + H(+) = 5-aminolevulinate + CO2 + CoA [RHEA:12921]

Sub-pathway: coproporphyrinogen-III from 5-aminolevulinate
Step 1 of 4: porphobilinogen synthase (EC 4.2.1.24). Genes: AK88_02603 (A0A0D9QL89)
  2 5-aminolevulinate = porphobilinogen + 2 H2O + H(+) [RHEA:24064]
Step 3 of 4: uroporphyrinogen-III synthase (EC 4.2.1.75). Genes: AK88_02775 (A0A0D9QLF6)
  hydroxymethylbilane = uroporphyrinogen III + H2O [RHEA:18965]
Step 4 of 4: uroporphyrinogen decarboxylase (EC 4.1.1.37). Genes: AK88_01430 (A0A0D9QTF7)
  uroporphyrinogen III + 4 H(+) = coproporphyrinogen III + 4 CO2 [RHEA:19865]

Sub-pathway: protoporphyrin-IX from protoporphyrinogen-IX
Step 1 of 1: protoporphyrinogen oxidase (EC 1.3.3.4). Genes: AK88_03658 (A0A0D9QLR9)
  protoporphyrinogen IX + 3 O2 = protoporphyrin IX + 3 H2O2 [RHEA:25576]

Not placed at a step:
Other members. Genes: AK88_00160 (A0A0D9QTQ3)
